Arginine and proline metabolism in Desulfotomaculum alkaliphilum DSM 12257
Subsystem of EMBL GEMs Desulfotomaculum alkaliphilum DSM 12257, a genome-scale metabolic model of Desulfotomaculum alkaliphilum DSM 12257. It holds 25 reactions and 22 genes.
The model file names no subsystems; reactions are grouped by the subsystem or pathway that their identifiers have in BiGG, VMH, KEGG or MetaCyc, so a group may be only a fragment of its pathway.

reaction | equation | compartment | EC | gene rule | PMID
Adenosylmethionine decarboxylase | S-Adenosyl-L-methionine + H+ => S-Adenosylmethioninamine + CO2 | cytosol | 4.1.1.50 | WP_031515802.1 | -
Spermidine synthase | S-Adenosylmethioninamine + Putrescine => 5-Methylthioadenosine + H+ + Spermidine | cytosol | 2.5.1.16 | WP_051688354.1 | -
5  methylthioadenosine phosphorylase | 5-Methylthioadenosine + Phosphate => Adenine + 5-Methylthio-5-deoxy-D-ribose 1-phosphate | cytosol | 2.4.2.28 | WP_031515326.1 | -
5-methylthioribose-1-phosphate isomerase | 5-Methylthio-5-deoxy-D-ribose 1-phosphate <=> 5-Methylthio-5-deoxy-D-ribulose 1-phosphate | cytosol | 5.3.1.23 | WP_031515328.1 | -
5-Methylthio-5-deoxy-D-ribulose 1-phosphate dehydratase | 5-Methylthio-5-deoxy-D-ribulose 1-phosphate => H2O + 2,3-diketo-5-methylthio-1-phosphopentane | cytosol | 4.2.1.109 | - | -
2 3 diketo 5 methylthio 1 phosphopentane degradation reaction | 3 H2O + 2,3-diketo-5-methylthio-1-phosphopentane => Formate + 6 H+ + Phosphate + 2-keto-4-methylthiobutyrate | cytosol | - | - | -
2-keto-4-methylthiobutyrate transamination | L-Glutamate + 2-keto-4-methylthiobutyrate => 2-Oxoglutarate + L-Methionine | cytosol | 2.6.1.5, 2.6.1.57 | - | -
4-aminobutyrate transaminase | 4-Aminobutanoate + 2-Oxoglutarate => L-Glutamate + Succinic semialdehyde | cytosol | 2.6.1.19 | WP_031513671.1 | -
N-acetylglutamate synthase | Acetyl-CoA + L-Glutamate => N-Acetyl-L-glutamate + CoA + H+ | cytosol | 2.3.1.1 | WP_031516012.1 or WP_031516783.1 | -
Acetylglutamate kinase | N-Acetyl-L-glutamate + ATP => N-Acetyl-L-glutamyl 5-phosphate + ADP | cytosol | 2.7.2.8 | WP_031516781.1 | -
N-acetyl-g-glutamyl-phosphate reductase | N-Acetyl-L-glutamate 5-semialdehyde + NADP+ + Phosphate <=> N-Acetyl-L-glutamyl 5-phosphate + H+ + NADPH | cytosol | 1.2.1.38 | WP_031516785.1 | -
Acetylornithine transaminase | N2-Acetyl-L-ornithine + 2-Oxoglutarate <=> N-Acetyl-L-glutamate 5-semialdehyde + L-Glutamate | cytosol | 2.6.1.11 | WP_031516779.1 | -
Glutamate 5-kinase | ATP + L-Glutamate => ADP + L-Glutamate 5-phosphate | cytosol | 2.7.2.11 | WP_031513191.1 | -
Glutamate-5-semialdehyde dehydrogenase | L-Glutamate 5-phosphate + H+ + NADPH => L-Glutamate 5-semialdehyde + NADP+ + Phosphate | cytosol | 1.2.1.41 | WP_031513193.1 | -
L-glutamate 5-semialdehyde dehydratase (spontaneous) | L-Glutamate 5-semialdehyde => 1-Pyrroline-5-carboxylate + H+ + H2O | cytosol | - | none (spontaneous) | -
1-pyrroline-5-carboxylate dehydrogenase | 1-Pyrroline-5-carboxylate + 2 H2O + NAD+ => L-Glutamate + H+ + NADH | cytosol | 1.5.1.12 | WP_031513686.1 | -
Pyrroline-5-carboxylate reductase | 1-Pyrroline-5-carboxylate + 2 H+ + NADPH => NADP+ + L-Proline | cytosol | 1.5.1.2 | WP_031513476.1 | -
Pyrroline-5-carboxylate reductase(nadh) | 1-Pyrroline-5-carboxylate + 2 H+ + NADH => NAD+ + L-Proline | cytosol | 1.5.99.8 | WP_031513476.1 | -
Ornithine transaminase | 2-Oxoglutarate + Ornithine => L-Glutamate + L-Glutamate 5-semialdehyde | cytosol | 2.6.1.13 | WP_031515339.1 | -
Putrescine Transaminase | 2-Oxoglutarate + Putrescine => 4-Aminobutanal + L-Glutamate | cytosol | 2.6.1.82 | WP_031515339.1 | -
Arginine decarboxylase | L-Arginine + H+ => Agmatine + CO2 | cytosol | 4.1.1.19 | WP_031516391.1 or WP_031518000.1 | -
Agmatinase | Agmatine + H2O => Putrescine + Urea | cytosol | 3.5.3.11 | WP_031518004.1 | -
Carbamoyl-phosphate synthase (glutamine-hydrolysing) | 2 ATP + L-Glutamine + H2O + Bicarbonate => 2 ADP + Carbamoyl phosphate + L-Glutamate + 2 H+ + Phosphate | cytosol | 6.3.5.5 | (WP_031515108.1 and WP_031516140.1) or (WP_031516140.1 and WP_031516142.1) | -
Ornithine cyclodeaminase | Ornithine => Ammonium + L-Proline | cytosol | 4.3.1.12 | WP_031517138.1 | -
Ornithine Decarboxylase | H+ + Ornithine => CO2 + Putrescine | cytosol | 4.1.1.17 | WP_031516391.1 | -